Cell Envelope Biosynthesis in Lactobacillus sharpeae JCM 1186 DSM 20505
Subsystem of EMBL GEMs Lactobacillus sharpeae JCM 1186 DSM 20505, a genome-scale metabolic model of Lactobacillus sharpeae JCM 1186 DSM 20505. It holds 40 reactions and 19 genes.
The model file names no subsystems; reactions are grouped by the subsystem or pathway that their identifiers have in BiGG, VMH, KEGG or MetaCyc, so a group may be only a fragment of its pathway.

1. Acyl-[acyl-carrier-protein] synthetase  (n-C18:0), EC 6.2.1.20
   Acyl carrier protein + ATP + Octadecanoate (n-C18:0) → AMP + Octadecanoyl-ACP (n-C18:0ACP) + Diphosphate  (cytosol)

2. Acyl-[acyl-carrier-protein] synthetase  (n-C12:0), EC 6.2.1.
   Acyl carrier protein + ATP + Dodecanoate (n-C12:0) → AMP + Dodecanoyl-ACP (n-C12:0ACP) + Diphosphate  (cytosol)

3. D-alanine-D-alanine ligase (reversible), EC 6.3.2.4
   2 D-Alanine + ATP ⇌ ADP + D-Alanyl-D-alanine + H+ + Phosphate  (cytosol)
   Genes: WP_056975732.1

4. UDP-N-acetylmuramoyl-L-alanyl-D-glutamyl-meso-2,6-diaminopimeloyl-D-alanyl-D-alanine synthetase, EC 6.3.2.10
   D-Alanyl-D-alanine + ATP + UDP-N-acetylmuramoyl-L-alanyl-D-gamma-glutamyl-meso-2,6-diaminopimelate → ADP + H+ + Phosphate + UDP-N-acetylmuramoyl-L-alanyl-D-glutamyl-meso-2,6-diaminopimeloyl-D-alanyl-D-alanine  (cytosol)
   Genes: WP_054677834.1

5. Phospho-N-acetylmuramoyl-pentapeptide-transferase (meso-2,6-diaminopimelate), EC 2.7.8.13
   Undecaprenyl phosphate + UDP-N-acetylmuramoyl-L-alanyl-D-glutamyl-meso-2,6-diaminopimeloyl-D-alanyl-D-alanine → Undecaprenyl-diphospho-N-acetylmuramoyl-L-alanyl-D-glutamyl-meso-2,6-diaminopimeloyl-D-alanyl-D-alanine + UMP  (cytosol)
   Genes: WP_056975319.1

6. UDP-N-acetylglucosamine-N-acetylmuramyl-(pentapeptide)pyrophosphoryl-undecaprenol N-acetylglucosamine transferase, EC 2.4.1.227
   UDP-N-acetyl-D-glucosamine + Undecaprenyl-diphospho-N-acetylmuramoyl-L-alanyl-D-glutamyl-meso-2,6-diaminopimeloyl-D-alanyl-D-alanine → H+ + Undecaprenyl-diphospho-N-acetylmuramoyl-(N-acetylglucosamine)-L-ala-D-glu-meso-2,6-diaminopimeloyl-D-ala-D-ala + UDP  (cytosol)
   Genes: WP_056975321.1

7. Fatty-acid-CoA thioesterase (tetradecanoate), EC 3.1.2.2
   H2O + Tetradecanoyl-CoA (n-C14:0CoA) → CoA + H+ + Tetradecanoate (n-C14:0)  (cytosol)

8. Acyl-[acyl-carrier-protein] synthetase (n-C14:0), EC 6.2.1.20
   Acyl carrier protein + ATP + Tetradecanoate (n-C14:0) → AMP + Myristoyl-ACP (n-C14:0ACP) + Diphosphate  (cytosol)

9. Fatty-acid-CoA thioesterase (hexadecanoate), EC 3.1.2.22
   H2O + Palmitoyl-CoA (n-C16:0CoA) → CoA + H+ + Hexadecanoate (n-C16:0)  (cytosol)

10. Acyl-[acyl-carrier-protein] synthetase  (n-C16:0), EC 6.2.1.20
   Acyl carrier protein + ATP + Hexadecanoate (n-C16:0) → AMP + Palmitoyl-ACP (n-C16:0ACP) + Diphosphate  (cytosol)

11. Fatty-acid-CoA thioesterase (octadecenoate)
   H2O + Octadecenoyl-CoA (n-C18:1CoA) → CoA + H+ + Octadecenoate (n-C18:1)  (cytosol)

12. Acyl-[acyl-carrier-protein] synthetase  (n-C18:1)
   Acyl carrier protein + ATP + Octadecenoate (n-C18:1) → AMP + Cis-octadec-11-enoyl-[acyl-carrier protein] (n-C18:1) + Diphosphate  (cytosol)

13. Fatty-acid-CoA ligase (tetradecenoate transport via vectoral Co-A coupling)
   ATP [cytosol] + CoA [cytosol] + H+ [periplasm] + Tetradecenoate (n-C14:1) [periplasm] → AMP [cytosol] + H+ [cytosol] + Diphosphate [cytosol] + Tetradecenoyl-CoA (n-C14:1CoA) [cytosol]

14. Fatty-acid-CoA thioesterase (tetradecenoate)
   H2O + Tetradecenoyl-CoA (n-C14:1CoA) → CoA + H+ + Tetradecenoate (n-C14:1)  (cytosol)

15. Fatty-acid-CoA ligase (hexadecenoate transport via vectoral Co-A coupling)
   ATP [cytosol] + CoA [cytosol] + H+ [periplasm] + Hexadecenoate (n-C16:1) [periplasm] → AMP [cytosol] + H+ [cytosol] + Hexadecenoyl-CoA (n-C16:1CoA) [cytosol] + Diphosphate [cytosol]

16. Fatty-acid-CoA thioesterase (hexadecenoate)
   H2O + Hexadecenoyl-CoA (n-C16:1CoA) → CoA + H+ + Hexadecenoate (n-C16:1)  (cytosol)

17. Glucosamine-1-phosphate N-acetyltransferase, EC 2.3.1.157
   Acetyl-CoA + D-Glucosamine 1-phosphate → N-Acetyl-D-glucosamine 1-phosphate + CoA + H+  (cytosol)
   Genes: WP_056975478.1

18. UDP-N-acetylglucosamine diphosphorylase, EC 2.7.7.23
   N-Acetyl-D-glucosamine 1-phosphate + H+ + UTP → Diphosphate + UDP-N-acetyl-D-glucosamine  (cytosol)
   Genes: WP_056975478.1

19. UDP-N-acetylglucosamine 1-carboxyvinyltransferase, EC 2.5.1.7
   Phosphoenolpyruvate + UDP-N-acetyl-D-glucosamine → Phosphate + UDP-N-acetyl-3-O-(1-carboxyvinyl)-D-glucosamine  (cytosol)
   Genes: WP_054677828.1

20. UDP-N-acetylenolpyruvoylglucosamine reductase, EC 1.3.1.98
   H+ + NADPH + UDP-N-acetyl-3-O-(1-carboxyvinyl)-D-glucosamine → NADP+ + UDP-N-acetylmuramate  (cytosol)
   Genes: WP_054677430.1

21. UDP-N-acetylmuramoyl-L-alanine synthetase, EC 6.3.2.8
   L-Alanine + ATP + UDP-N-acetylmuramate → ADP + H+ + Phosphate + UDP-N-acetylmuramoyl-L-alanine  (cytosol)
   Genes: WP_054676398.1

22. UDP-N-acetylmuramoyl-L-alanyl-D-glutamate synthetase, EC 6.3.2.9
   ATP + D-Glutamate + UDP-N-acetylmuramoyl-L-alanine → ADP + H+ + Phosphate + UDP-N-acetylmuramoyl-L-alanyl-D-glutamate  (cytosol)
   Genes: WP_056975320.1

23. UDP-N-acetylmuramoyl-L-alanyl-D-glutamyl-meso-2,6-diaminopimelate synthetase, EC 6.3.2.13
   Meso-2,6-Diaminoheptanedioate + ATP + UDP-N-acetylmuramoyl-L-alanyl-D-glutamate → ADP + H+ + Phosphate + UDP-N-acetylmuramoyl-L-alanyl-D-gamma-glutamyl-meso-2,6-diaminopimelate  (cytosol)
   Genes: WP_054678841.1 or WP_056975555.1

24. UTP-glucose-1-phosphate uridylyltransferase (irreversible), EC 2.7.7.9
   D-Glucose 1-phosphate + H+ + UTP → Diphosphate + UDPglucose  (cytosol)
   Genes: WP_056975304.1

25. Glutamine-fructose-6-phosphate transaminase, EC 2.6.1.16
   D-Fructose 6-phosphate + L-Glutamine → D-Glucosamine 6-phosphate + L-Glutamate  (cytosol)
   Genes: WP_056976088.1

26. Phosphoglucosamine mutase, EC 5.4.2.10
   D-Glucosamine 1-phosphate ⇌ D-Glucosamine 6-phosphate  (cytosol)
   Genes: WP_056976085.1

27. Glutamate racemase, EC 5.1.1.3
   D-Glutamate ⇌ L-Glutamate  (cytosol)
   Genes: WP_054675747.1

28. Mannose-1-phosphate guanylyltransferase (GDP), EC 2.7.7.22
   GDP + H+ + D-Mannose 1-phosphate → GDP-D-mannose + Phosphate  (cytosol)

29. GDP-mannose mannosyl hydrolase
   GDP-D-mannose + H2O → GDP + H+ + D-Mannose  (cytosol)
   Genes: WP_054677799.1

30. Murein D,D-carboxypeptidase (murein5p3p) (periplasm), EC 3.4.16.4
   H2O + Two linked disacharide pentapeptide and tripeptide murein units (uncrosslinked, middle of chain) → D-Alanine + Two linked disacharide tetrapeptide and tripeptide murein units (uncrosslinked, middle of chain)  (extracellular space)
   Genes: WP_056975607.1

31. Murein polymerizing transglycosylase
   2 Undecaprenyl-diphospho-N-acetylmuramoyl-(N-acetylglucosamine)-L-ala-D-glu-meso-2,6-diaminopimeloyl-D-ala-D-ala → 2 H+ + Two linked disacharide pentapeptide murein units (uncrosslinked, middle of chain) + 2 Undecaprenyl diphosphate  (extracellular space)
   Genes: WP_056975328.1

32. Murein crosslinking transpeptidase 1A:(A2pm->D-ala) (periplasm)
   Two linked disacharide pentapeptide murein units (uncrosslinked, middle of chain) → D-Alanine + Two disacharide linked murein units, pentapeptide crosslinked tetrapeptide (A2pm->D-ala) (middle of chain)  (extracellular space)
   Genes: WP_056975328.1

33. Murein D,D-carboxypeptidase (murein5px4p) (periplasm), EC 3.4.16.4
   H2O + Two disacharide linked murein units, pentapeptide crosslinked tetrapeptide (A2pm->D-ala) (middle of chain) → D-Alanine + Two disacharide linked murein units, tetrapeptide corsslinked tetrapeptide (A2pm->D-ala) (middle of chain)  (extracellular space)
   Genes: WP_056975607.1

34. Murein crosslinking transpeptidase 1B:(A2pm->A2pm) (periplasm)
   Two linked disacharide pentapeptide murein units (uncrosslinked, middle of chain) → D-Alanyl-D-alanine + Two disacharide linked murein units, pentapeptide corsslinked tripeptide (A2pm->A2pm) (middle of chain)  (extracellular space)
   Genes: WP_056975328.1

35. Murein D,D-carboxypeptidase (murein5p5p) (periplasm), EC 3.4.16.4
   H2O + Two linked disacharide pentapeptide murein units (uncrosslinked, middle of chain) → D-Alanine + Two linked disacharide pentapeptide and tetrapeptide murein units (uncrosslinked, middle of chain)  (extracellular space)
   Genes: WP_056975607.1

36. Murein D,D-carboxypeptidase (murein5p4p) (periplasm), EC 3.4.16.4
   H2O + Two linked disacharide pentapeptide and tetrapeptide murein units (uncrosslinked, middle of chain) → D-Alanine + Two linked disacharide tetrapeptide murein units (uncrosslinked, middle of chain)  (extracellular space)
   Genes: WP_056975607.1

37. Murein polymerizing transglycosylase 2 (three linked units)
   Two linked disacharide pentapeptide murein units (uncrosslinked, middle of chain) + Undecaprenyl-diphospho-N-acetylmuramoyl-(N-acetylglucosamine)-L-ala-D-glu-meso-2,6-diaminopimeloyl-D-ala-D-ala → H+ + Three linked disacharide pentapeptide murein units (uncrosslinked, middle of chain) + Undecaprenyl diphosphate  (extracellular space)
   Genes: WP_056975328.1

38. Murein crosslinking transpeptidase 1A:(A2pm->D-ala) (periplasm)
   Three linked disacharide pentapeptide murein units (uncrosslinked, middle of chain) → 2 D-Alanine + Three disacharide linked murein units (pentapeptide crosslinked tetrapeptide (A2pm->D-ala) tetrapeptide corsslinked tetrapeptide (A2pm->D-ala)) (middle of chain)  (extracellular space)
   Genes: WP_056975328.1

39. Murein D,D-carboxypeptidase (murein5px4px4p) (periplasm), EC 3.4.16.4
   H2O + Three disacharide linked murein units (pentapeptide crosslinked tetrapeptide (A2pm->D-ala) tetrapeptide corsslinked tetrapeptide (A2pm->D-ala)) (middle of chain) → D-Alanine + Three disacharide linked murein units (tetrapeptide crosslinked tetrapeptide (A2pm->D-ala) & tetrapeptide corsslinked tetrapeptide (A2pm->D-ala)) (middle of chain)  (extracellular space)
   Genes: WP_056975607.1

40. Undecaprenyl-diphosphatase
   H2O + Undecaprenyl diphosphate → H+ + Phosphate + Undecaprenyl phosphate  (cytosol)
   Genes: WP_054679728.1

Genes: WP_056975732.1, WP_056975478.1, WP_056975304.1, WP_054677799.1, WP_056976088.1, WP_054675747.1, WP_056975328.1, WP_056975607.1, WP_056975319.1, WP_056976085.1, WP_054678841.1, WP_056975555.1, WP_054677828.1, WP_056975321.1, WP_056975320.1, WP_054676398.1, WP_054677430.1, WP_054679728.1, WP_054677834.1